Organism: Populus trichocarpa
Source: PlantGSEA

Genes (1):
- Potri.015G089600

Set: KEGG_PHOSPHOPANTOTHENOYLCYSTEINE_DECARBOXYLASE
phosphopantothenoylcysteine decarboxylase
